A KEGG organism pathway
Organism: Anaeromyxobacter dehalogenans 2CP-1 (Prokaryotes > Bacteria > Myxococcota > Anaeromyxobacter)
Derived from the reference map by orthology, which does not show that the pathway is active here.

Reaction sequence 1:
Step 1: L-Glutamate => N-Acetyl-L-glutamate. Acetyl-CoA + L-Glutamate <=> CoA + N-Acetyl-L-glutamate (R00259, EC 2.3.1.1). Catalysed by amino-acid N-acetyltransferase: A2cp1_1084; glutamate N-acetyltransferase / amino-acid N-acetyltransferase: A2cp1_0614, A2cp1_1286.
Step 2: N-Acetyl-L-glutamate => N-Acetyl-L-glutamate 5-phosphate. ATP + N-Acetyl-L-glutamate <=> ADP + N-Acetyl-L-glutamate 5-phosphate (R02649, EC 2.7.2.8). Catalysed by acetylglutamate kinase: A2cp1_0192.
Step 3: N-Acetyl-L-glutamate 5-phosphate => N-Acetyl-L-glutamate 5-semialdehyde. N-Acetyl-L-glutamate 5-semialdehyde + Orthophosphate + NADP+ <=> N-Acetyl-L-glutamate 5-phosphate + NADPH + H+ (R03443, EC 1.2.1.38). Catalysed by N-acetyl-gamma-glutamyl-phosphate reductase: A2cp1_0615.
Step 4: N-Acetyl-L-glutamate 5-semialdehyde => N-Acetylornithine. N-Acetylornithine + 2-Oxoglutarate <=> N-Acetyl-L-glutamate 5-semialdehyde + L-Glutamate (R02283, EC 2.6.1.11). Catalysed by acetylornithine/N-succinyldiaminopimelate aminotransferase: A2cp1_2878.
Step 5: N-Acetylornithine => L-Ornithine. N-Acetylornithine + H2O <=> Acetate + L-Ornithine (R00669, EC 3.5.1.16). Catalysed by acetylornithine deacetylase: A2cp1_0595. Alternatively: N-Acetylornithine + L-Glutamate <=> L-Ornithine + N-Acetyl-L-glutamate (R02282, EC 2.3.1.35). Catalysed by glutamate N-acetyltransferase / amino-acid N-acetyltransferase: A2cp1_0614, A2cp1_1286.

Reaction sequence 2:
Step 1: Carbamoyl phosphate + L-Ornithine => L-Citrulline. Carbamoyl phosphate + L-Ornithine <=> Orthophosphate + L-Citrulline (R01398, EC 2.1.3.3). Catalysed by ornithine carbamoyltransferase: A2cp1_2877.
Step 2: L-Citrulline + L-Aspartate => N-(L-Arginino)succinate. ATP + L-Citrulline + L-Aspartate <=> AMP + Diphosphate + N-(L-Arginino)succinate (R01954, EC 6.3.4.5). Catalysed by argininosuccinate synthase: A2cp1_3278.
Step 3: N-(L-Arginino)succinate => L-Arginine + Fumarate. N-(L-Arginino)succinate <=> Fumarate + L-Arginine (R01086, EC 4.3.2.1). Catalysed by argininosuccinate lyase: A2cp1_4220.

Reaction sequence 3 (genes listed for only part of it):
Step 1: Ammonia => L-Glutamine. ATP + L-Glutamate + Ammonia <=> ADP + Orthophosphate + L-Glutamine (R00253, EC 6.3.1.2). Catalysed by glutamine synthetase: A2cp1_4408.
Step 2: L-Glutamine => Carbamoyl phosphate. 2 ATP + L-Glutamine + HCO3- + H2O <=> 2 ADP + Orthophosphate + L-Glutamate + Carbamoyl phosphate (R00575, EC 6.3.5.5). Catalysed by carbamoyl-phosphate synthase large subunit: A2cp1_2208, A2cp1_3672; carbamoyl-phosphate synthase small subunit: A2cp1_2328.
Step 3: Carbamoyl phosphate => L-Citrulline. Reaction R01398 (A2cp1_2877), as in step 1 of reaction sequence 2.
Step 4: L-Citrulline => N-(L-Arginino)succinate. Reaction R01954 (A2cp1_3278), as in step 2 of reaction sequence 2.
Step 5: N-(L-Arginino)succinate => L-Arginine. Reaction R01086 (A2cp1_4220), as in step 3 of reaction sequence 2.
Step 6: L-Arginine => CO2 + Ammonia. Reaction R13308. No gene is listed for this step.

Further reactions:
N-Acetyl-L-citrulline => L-Citrulline. N-Acetyl-L-citrulline + H2O <=> Acetate + L-Citrulline (R09107, EC 3.5.1.16). Catalysed by acetylornithine deacetylase: A2cp1_0595.
LysW-L-glutamyl 5-phosphate => LysW-L-glutamate 5-semialdehyde. LysW-L-glutamyl 5-phosphate + NADPH + H+ <=> LysW-L-glutamate 5-semialdehyde + NADP+ + Orthophosphate (R10931, EC 1.2.1.106). Catalysed by [amino group carrier protein]-6-phospho-L-2-aminoadipate/5-phospho-L-glutamate reductase: A2cp1_0191.
L-Glutamate <=> Ammonia. L-Glutamate + NAD+ + H2O <=> 2-Oxoglutarate + Ammonia + NADH + H+ (R00243, EC 1.4.1.3). Catalysed by glutamate dehydrogenase (NAD(P)+): A2cp1_2166.
L-Glutamate <=> Ammonia. L-Glutamate + NADP+ + H2O <=> 2-Oxoglutarate + Ammonia + NADPH + H+ (R00248, EC 1.4.1.3, 1.4.1.4). Catalysed by glutamate dehydrogenase (NAD(P)+): A2cp1_2166; glutamate dehydrogenase (NADP+): A2cp1_3219.
L-Glutamine => Ammonia. L-Glutamine + H2O <=> L-Glutamate + Ammonia (R00256, EC 3.5.1.2, 6.3.5.5). Catalysed by carbamoyl-phosphate synthase large subunit: A2cp1_2208, A2cp1_3672; carbamoyl-phosphate synthase small subunit: A2cp1_2328; phosphoribosylformylglycinamidine synthase subunit PurQ / glutaminase: A2cp1_3982.
2-Oxoglutarate => L-Glutamate. L-Aspartate + 2-Oxoglutarate <=> Oxaloacetate + L-Glutamate (R00355, EC 2.6.1.1). Catalysed by aspartate aminotransferase: A2cp1_2206; aspartate aminotransferase: A2cp1_0562, A2cp1_1633.

This pathway is Arginine biosynthesis - Anaeromyxobacter dehalogenans 2CP-1.
KEGG pathway acp00220
Class: Metabolism > Amino acid metabolism

Modules complete in this genome:
Ornithine biosynthesis, glutamate => ornithine (M00028)
Arginine biosynthesis, ornithine => arginine (M00844)
